# Protein translocation > nucleus > nucleocytoplasmic transport > cargo receptor activities

Organism: Oryza brachyantha
Source: MapMan bin assignment (PLAZA 5.0)

Protein translocation > nucleus > nucleocytoplasmic transport > cargo receptor activities > import karyopherin (IMPA) (5):
LOC102714795 LOC102718553 LOC102721489 LOC102722784 OB01G19820

Protein translocation > nucleus > nucleocytoplasmic transport > cargo receptor activities > export karyopherin (XPO2) (1):
OB01G18790

Protein translocation > nucleus > nucleocytoplasmic transport > cargo receptor activities > export karyopherin (XPO3/XPOT) (1):
- LOC102706397 (exportin-T)

Protein translocation > nucleus > nucleocytoplasmic transport > cargo receptor activities > transport karyopherin (XPO4) (2):
- OB0039G10130
- OB10G20450

Protein translocation > nucleus > nucleocytoplasmic transport > cargo receptor activities > transport karyopherin (XPO5) (1):
LOC102702711

Protein translocation > nucleus > nucleocytoplasmic transport > cargo receptor activities > export karyopherin (XPO7) (1):
- LOC102712204 (exportin-7-A)

Protein translocation > nucleus > nucleocytoplasmic transport > cargo receptor activities > transport karyopherin (TNPO3) (2):
- LOC102704202 (transportin MOS14)
- OB11G22450

Protein translocation > nucleus > nucleocytoplasmic transport > cargo receptor activities > transport karyopherin (PLANTKAP) (1):
- LOC102702335 (uncharacterized LOC102702335)

Protein translocation > nucleus > nucleocytoplasmic transport > cargo receptor activities > import karyopherin (IMB1) (3):
- LOC102710854 (importin subunit beta-1-like)
- LOC102716688 (importin subunit beta-1)
- LOC102701403 (importin subunit beta-1)

Protein translocation > nucleus > nucleocytoplasmic transport > cargo receptor activities > import karyopherin (IMB2) (1):
LOC102719294

Protein translocation > nucleus > nucleocytoplasmic transport > cargo receptor activities > import karyopherin (IMB3) (2):
LOC102700039, OB07G25490

Protein translocation > nucleus > nucleocytoplasmic transport > cargo receptor activities > import karyopherin (IMB4) (1):
OB03G21540

Protein translocation > nucleus > nucleocytoplasmic transport > cargo receptor activities > import karyopherin (IMB5) (1):
LOC102717531

Protein translocation > nucleus > nucleocytoplasmic transport > cargo receptor activities > import karyopherin (KA120) (1):
- LOC102719316 (importin-11)

Protein translocation > nucleus > nucleocytoplasmic transport > cargo receptor activities > import karyopherin (SAD2/EMA1) (2):
- OB04G16150
- OB04G16190

Protein translocation > nucleus > nucleocytoplasmic transport > cargo receptor activities > export karyopherin (XPO1) (1):
- LOC102699488 (protein EXPORTIN 1A-like)

Identifier: 23.5.1.2
Parent bin: Protein translocation > nucleus > nucleocytoplasmic transport
Child terms with annotated genes: Protein translocation > nucleus > nucleocytoplasmic transport > cargo receptor activities > import karyopherin (IMPA) (5); Protein translocation > nucleus > nucleocytoplasmic transport > cargo receptor activities > export karyopherin (XPO2) (1); Protein translocation > nucleus > nucleocytoplasmic transport > cargo receptor activities > export karyopherin (XPO3/XPOT) (1); Protein translocation > nucleus > nucleocytoplasmic transport > cargo receptor activities > transport karyopherin (XPO4) (2); Protein translocation > nucleus > nucleocytoplasmic transport > cargo receptor activities > transport karyopherin (XPO5) (1); Protein translocation > nucleus > nucleocytoplasmic transport > cargo receptor activities > export karyopherin (XPO7) (1); Protein translocation > nucleus > nucleocytoplasmic transport > cargo receptor activities > transport karyopherin (TNPO3) (2); Protein translocation > nucleus > nucleocytoplasmic transport > cargo receptor activities > transport karyopherin (PLANTKAP) (1); Protein translocation > nucleus > nucleocytoplasmic transport > cargo receptor activities > import karyopherin (IMB1) (3); Protein translocation > nucleus > nucleocytoplasmic transport > cargo receptor activities > import karyopherin (IMB2) (1); Protein translocation > nucleus > nucleocytoplasmic transport > cargo receptor activities > import karyopherin (IMB3) (2); Protein translocation > nucleus > nucleocytoplasmic transport > cargo receptor activities > import karyopherin (IMB4) (1); Protein translocation > nucleus > nucleocytoplasmic transport > cargo receptor activities > import karyopherin (IMB5) (1); Protein translocation > nucleus > nucleocytoplasmic transport > cargo receptor activities > import karyopherin (KA120) (1); Protein translocation > nucleus > nucleocytoplasmic transport > cargo receptor activities > import karyopherin (SAD2/EMA1) (2); Protein translocation > nucleus > nucleocytoplasmic transport > cargo receptor activities > export karyopherin (XPO1) (1)
